Phosphatidylglycerol biosynthesis in Anaerococcus octavius

Class: Phospholipid metabolism. Proteins placed by automatic annotation (unreviewed entries).

Sub-pathway: phosphatidylglycerol from CDP-diacylglycerol
Step 1 of 2: CDP-diacylglycerol--glycerol-3-phosphate 1-phosphatidyltransferase (EC 2.7.8.5). Genes: pgsA (CYJ34_08350, A0A2I1M4W1)
  a CDP-1,2-diacyl-sn-glycerol + sn-glycerol 3-phosphate = a 1,2-diacyl-sn-glycero-3-phospho-(1'-sn-glycero-3'-phosphate) + CMP + H(+) [RHEA:12593]
